A KEGG organism pathway
Organism: Phanerochaete carnosa (Eukaryotes > Fungi > Basidiomycetes > Agaricomycetes)
The steps and any description are KEGG's general ones. This genome's genes are matched to them by orthology.

Genes
PHACADRAFT_262623: hypothetical protein [K11654; EC 5.6.2.-]
PHACADRAFT_248237: hypothetical protein [K11654; EC 5.6.2.-]
PHACADRAFT_262974: hypothetical protein [K02326; EC 2.7.7.7]
PHACADRAFT_85303: hypothetical protein [K10752]
PHACADRAFT_180431: hypothetical protein [K11643; EC 5.6.2.-]
PHACADRAFT_247052: hypothetical protein [K06067; EC 3.5.1.98]
PHACADRAFT_251017: hypothetical protein [K06067; EC 3.5.1.98]
PHACADRAFT_253961: hypothetical protein [K11648]
PHACADRAFT_252171: hypothetical protein [K11649]
PHACADRAFT_100439: hypothetical protein [K11650]
PHACADRAFT_205920: hypothetical protein [K11652]
PHACADRAFT_116052: hypothetical protein [K22198]
PHACADRAFT_262946: hypothetical protein [K11723]
PHACADRAFT_247165: hypothetical protein [K11665; EC 5.6.2.-]
PHACADRAFT_124649: hypothetical protein [K11667]
PHACADRAFT_257811: hypothetical protein [K05610; EC 3.4.19.12]
PHACADRAFT_177948: hypothetical protein [K05610; EC 3.4.19.12]
PHACADRAFT_25056: hypothetical protein [K04499; EC 5.6.2.4]
PHACADRAFT_167633: hypothetical protein [K04499; EC 5.6.2.4]
PHACADRAFT_84085: hypothetical protein [K11338; EC 5.6.2.3]
PHACADRAFT_246358: hypothetical protein [K11672]
PHACADRAFT_264564: hypothetical protein [K11673]
PHACADRAFT_247139: hypothetical protein [K11675]
PHACADRAFT_110804: hypothetical protein [K11675]
PHACADRAFT_247205: hypothetical protein [K11676]
PHACADRAFT_211303: hypothetical protein [K11661; EC 5.6.2.-]
PHACADRAFT_192098: hypothetical protein [K11324]
PHACADRAFT_264472: hypothetical protein [K11251]
PHACADRAFT_251151: hypothetical protein [K11251]
PHACADRAFT_261457: hypothetical protein [K11251]
PHACADRAFT_192705: hypothetical protein [K11251]
PHACADRAFT_109968: hypothetical protein [K11662]
PHACADRAFT_171291: hypothetical protein [K11663]
PHACADRAFT_205724: hypothetical protein [K08874]
PHACADRAFT_102885: hypothetical protein [K11339]
PHACADRAFT_262206: hypothetical protein [K11343]
PHACADRAFT_250061: hypothetical protein [K11321]
PHACADRAFT_212666: hypothetical protein [K11322]
PHACADRAFT_102818: hypothetical protein [K11344]
PHACADRAFT_88720: hypothetical protein [K11304; EC 2.3.1.48]
PHACADRAFT_249845: hypothetical protein [K11304; EC 2.3.1.48]

The pathway described above: ATP-dependent chromatin remodeling - Phanerochaete carnosa
KEGG pathway pco03082
Class: Genetic Information Processing > Chromosome
